DTTP biosynthesis in Mucilaginibacter gossypiicola

Class: Pyrimidine metabolism. Proteins placed by automatic annotation (unreviewed entries).

Member: thymidylate synthase (EC 2.1.1.45). Genes: thyA (SAMN05192574_103367, A0A1H8H3C7)
  dUMP + (6R)-5,10-methylene-5,6,7,8-tetrahydrofolate = 7,8-dihydrofolate + dTMP [RHEA:12104]
